Choline biosynthesis I

Organism: Chondrus crispus
Source: Plant Reactome R-CCR-1119556; GO: choline biosynthetic process (GO:0042425)

Inferred computationally, by protein orthology, from the curated rice pathway; names of forms and residue numbers follow that pathway's proteins.

Part of: Fatty acid and lipid metabolism

Steps:

Reaction 1: ethanolamine+ATP->phosphoryl-ethanolamine+ADP
Inputs: ETA + ATP
Outputs: PETA + ADP
Takes place in: cytosol
Catalysed by: CHC_T00008383001, ethanolamine kinase activity (EC 2.7.1.82)
Where:
  ETA = ethanolaminium(1+)
  PETA = O-phosphoethanolamine

Genes (1): CHC_T00008383001